Putrescine biosynthesis via L-ornithine pathway in Coptis chinensis

Class: Amine and polyamine biosynthesis. Proteins placed by automatic annotation (unreviewed entries).

Sub-pathway: putrescine from L-ornithine
Step 1 of 1: ornithine decarboxylase (EC 4.1.1.17). Genes: IFM89_020375 (A0A835HNG3), IFM89_027594 (A0A835IMK6)
  L-ornithine + H(+) = putrescine + CO2 [RHEA:22964]
